(R)-pantothenate biosynthesis in Lepidopterella palustris CBS 459.81

Class: Cofactor biosynthesis. Proteins placed by automatic annotation (unreviewed entries).

Sub-pathway: (R)-pantoate from 3-methyl-2-oxobutanoate
Step 1 of 2: 3-methyl-2-oxobutanoate hydroxymethyltransferase (EC 2.1.2.11). Genes: K432DRAFT_410869 (A0A8E2J8Z5)
  (6R)-5,10-methylene-5,6,7,8-tetrahydrofolate + 3-methyl-2-oxobutanoate + H2O = 2-dehydropantoate + (6S)-5,6,7,8-tetrahydrofolate [RHEA:11824]

Sub-pathway: (R)-pantothenate from (R)-pantoate and beta-alanine
Step 1 of 1: pantoate--beta-alanine ligase (AMP-forming) (EC 6.3.2.1). Genes: K432DRAFT_444254 (A0A8E2JDW5)
  (R)-pantoate + beta-alanine + ATP = (R)-pantothenate + AMP + diphosphate + H(+) [RHEA:10912]
